Organism: Phytohabitans flavus. Proteins placed by automatic annotation (unreviewed entries).

Sub-pathway: 5-phospho-alpha-D-ribose 1-diphosphate from D-ribose 5-phosphate (route I)
Step 1 of 1: ribose-phosphate diphosphokinase (EC 2.7.6.1). Genes: prs (Pflav_064480, A0A6F8Y230)
  D-ribose 5-phosphate + ATP = 5-phospho-alpha-D-ribose 1-diphosphate + AMP + H(+) [RHEA:15609]

Pathway: 5-phospho-alpha-D-ribose 1-diphosphate biosynthesis (metabolic intermediate biosynthesis) in Phytohabitans flavus.
